Organism: Mus musculus (translated from human by orthology)
Evidence: text mining, prediction, high-throughput screens or automatic expansion of pathway diagrams; not curated as such by hand

Text-mined or predicted regulation:
1. Cebpb (CCAAT/enhancer-binding protein beta) induces transcription of [this gene product] [ExTRI; PMID 18650268, 19261615, 22905241]
2. Sp1 induces transcription of [this gene product] [ExTRI; PMID 18353772, 7721877]
3. Ar (Androgen receptor) represses transcription of [this gene product] [GEREDB; PMID 19692580]
4. Atf3 (Cyclic AMP-dependent transcription factor ATF-3) induces transcription of [this gene product] [ExTRI; PMID 22905241]
5. Ctbp2 (C-terminal-binding protein 2) induces transcription of [this gene product] [ExTRI; PMID 19798104]
6. Ddit3 (DDIT3 upstream open reading frame protein) induces transcription of [this gene product] [ExTRI; PMID 22905241]
7. Ddit3 (DNA damage-inducible transcript 3 protein) induces transcription of [this gene product] [ExTRI; PMID 22905241]
8. Esr1 (Estrogen receptor) induces transcription of [this gene product] [ExTRI; PMID 8751579]
9. Grhl3 (Grainyhead-like protein 3 homolog) induces transcription of [this gene product] [ExTRI; PMID 18676825]
10. Gtf2ird1 (General transcription factor II-I repeat domain-containing protein 1) induces transcription of [this gene product] [ExTRI; PMID 7690720]
11. Kcnip3 induces transcription of [this gene product] [ExTRI; PMID 16840549]
12. Klf3 (Krueppel-like factor 3) induces transcription of [this gene product] [ExTRI; PMID 19798104]
13. Klf8 (Krueppel-like factor 8) induces transcription of [this gene product] [ExTRI; PMID 18353772]
14. Mecom induces transcription of [this gene product] [ExTRI; PMID 11587364]
15. Myc (Myc proto-oncogene protein) induces transcription of [this gene product] [GEREDB; PMID 7956923]
16. Ncoa3 induces transcription of [this gene product] [ExTRI; PMID 17360478]
17. Nfe2l2 (Nuclear factor erythroid 2-related factor 2) induces transcription of [this gene product] [ExTRI; PMID 21596795]
18. Nkx2-1 (Homeobox protein Nkx-2.1) induces transcription of [this gene product] [ExTRI, GEREDB; PMID 17412341]
19. Rara (Retinoic acid receptor alpha) induces transcription of [this gene product] [ExTRI; PMID 8413210]
20. Runx1 induces transcription of [this gene product] [ExTRI; PMID 21906677]
21. Stat5a (Signal transducer and activator of transcription 5A) induces transcription of [this gene product] [ExTRI; PMID 23729680]
22. Usf1 (Upstream stimulatory factor 1) induces transcription of [this gene product] [ExTRI, GEREDB, RegNetwork, TRED, DoRothEA confidence D; PMID 18167349]
23. Usf2 (Upstream stimulatory factor 2) induces transcription of [this gene product] [ExTRI, GEREDB, RegNetwork, TRED, DoRothEA confidence D; PMID 18167349]
24. Wt1 induces transcription of [this gene product] [ExTRI; PMID 9365158]
25. Zbtb38 induces transcription of [this gene product] [ExTRI; PMID 16115196]
26. Zfp217 induces transcription of [this gene product] [ExTRI; PMID 16940172]
27. Transcription factors without a cited paper, each regulates transcription of [this gene product]: Atf1 [RegNetwork, TRED, DoRothEA confidence D]; Cebpa, Ctcf, Gata3, Stat1 [PAZAR, DoRothEA confidence D]; Max, Tfap2c [ENCODE-distal]; Prdm14 [HOCOMOCO, PAZAR, DoRothEA confidence C]

Target: Calca
Identifier: P70160
Protein name: Calcitonin